# Chromatin organisation > nucleosome remodeling > SWI/SNF chromatin remodeling complexes > core modules > component SWP73

Organism: Spirodela polyrhiza
Source: MapMan bin assignment (MapMan store resource 545)

Genes assigned to this bin (1):
- spipo4g0051800

Identifier: 12.4.1.1.3
Parent bin: Chromatin organisation > nucleosome remodeling > SWI/SNF chromatin remodeling complexes > core modules
